Purine nucleoside salvage in Zhouia amylolytica AD3

Class: Purine metabolism. Proteins placed by automatic annotation (unreviewed entries).

Other members. Genes: P278_24060 (W2UKD1)
